FAD biosynthesis in Halovibrio variabilis

Class: Cofactor biosynthesis. Proteins placed by automatic annotation (unreviewed entries).

Sub-pathway: FAD from FMN
Step 1 of 1: FAD synthase (EC 2.7.7.2); riboflavin kinase (EC 2.7.1.26). Genes: ribF (HVA01_03680, A0A511UNJ3)
  FMN + ATP + H(+) = FAD + diphosphate [RHEA:17237]
  riboflavin + ATP = FMN + ADP + H(+) [RHEA:14357]
